Arginine and proline metabolism in Elizabethkingia meningoseptica
Subsystem of 238.47 (emmamglass/ProbioticsAndWomensHealth), a genome-scale metabolic model of Elizabethkingia meningoseptica. It holds 28 reactions and 34 genes.
The model file names no subsystems; reactions are grouped by the subsystem or pathway that their identifiers have in BiGG, VMH, KEGG or MetaCyc, so a group may be only a fragment of its pathway.
Gene identifiers with a prefix, such as emg:BBD33_06960, appear to be sequence matches in KEGG and can belong to other species.

1. ARGDC, EC 4.1.1.19
   L-Arginine + H+ <-> CO2 + Agmatine  (cytosol)
   Genes: emg:BBD33_06960

2. Agmatinase, EC 3.5.3.11
   H2O + Agmatine -> Urea + Putrescine  (cytosol)
   Genes: emg:BBD33_06990

3. Acetyl-Coa:Putrescine N-Acetyltransferase, EC 2.3.1.57
   Putrescine + Acetyl-CoA -> N-Acetylputrescine + CoA + H+  (cytosol)
   Genes: prn:BW723_16710 or siv:SSIL_3478 or hall:LC1Hm_2442 or fnu:FN1057 or meti:DK427_13255 or pmq:PM3016_4555

4. AGMATINE-DEIMINASE-RXN, EC 3.5.3.12
   H2O + Agmatine -> N-Carbamoylputrescine + NH3  (cytosol)
   Genes: emg:BBD33_13365

5. L-erythro-4-Hydroxyglutamate:2-oxoglutarate aminotransferase, EC 2.6.1.1, 2.6.1.23
   2-Oxoglutarate + (2S,4R)-2-amino-4-hydroxypentanedioate <-> L-Glutamate + (2R)-2-hydroxy-4-oxopentanedioate  (cytosol)
   Genes: emg:BBD33_09815 or emg:BBD33_00455 or emg:BBD33_11565

6. L-Ornithine:2-oxo-acid aminotransferase, EC 2.6.1.13
   Ornithine + 2-Oxoglutarate <-> L-Glutamate5-semialdehyde + L-Glutamate  (cytosol)
   Genes: emg:BBD33_02020

7. L-Glutamate 5-semialdehyde:NAD+ oxidoreductase, EC 1.2.1.88, 1.5.1.12
   H2O + NAD + L-Glutamate5-semialdehyde <-> NADH + L-Glutamate + 2 H+  (cytosol)
   Genes: emg:BBD33_16040 or csg:Cylst_0893

8. 2-N-acetyl-L-ornithine:2-oxoglutarate 5-aminotransferase, EC 2.6.1.11
   N-Acetylornithine + 2-Oxoglutarate <-> L-Glutamate + 2-Acetamido-5-oxopentanoate  (cytosol)
   Genes: emg:BBD33_04430 or emg:BBD33_01060

9. Amino-Acid N-Acetyltransferase, EC 2.3.1.1
   Acetyl-CoA + L-Glutamate -> N-Acetyl-L-glutamate + CoA + H+  (cytosol)
   Genes: pmad:BAY61_04000 or plan:A1s21148_05425 or mgo:AFA91_26025 or dsy:DSY1415

10. ACETYLGLUTKIN-RXN, EC 2.7.2.8
   ATP + N-Acetyl-L-glutamate <-> ADP + n-acetylglutamyl-phosphate  (cytosol)
   Genes: emg:BBD33_04440

11. N-Acetyl-G-Glutamyl-Phosphate Reductase, Irreversible, Mitochondrial, EC 1.2.1.38
   n-acetylglutamyl-phosphate + NADPH + H+ <-> 2-Acetamido-5-oxopentanoate + NADP + Phosphate  (cytosol)
   Genes: emg:BBD33_04425

12. 4-Guanidinobutanamide amidohydrolase, EC 3.5.1.4
   4-Guanidinobutanamide + H2O -> 4-Guanidinobutanoate + NH3  (cytosol)
   Genes: lagg:B0E33_10030

13. L-erythro-4-Hydroxyglutamate:NAD+ oxidoreductase, EC 1.5.1.12, 1.5.99.8
   4-Hydroxy-L-glutamate + NADH + 2 H+ <-> L-4-Hydroxyglutamatesemialdehyde + H2O + NAD  (cytosol)
   Genes: emg:BBD33_16040 or csg:Cylst_0893

14. 1-Pyrroline-4-hydroxy-2-carboxylate aminohydrolase (decyclizing), EC 3.5.4.22
   2,5-Dioxopentanoate + NH3 -> 1-Pyrroline-4-hydroxy-2-carboxylate + H2O + H+  (cytosol)
   Genes: kbs:EPA93_43780

15. ARGININE-DEIMINASE-RXN, EC 3.5.3.6
   H2O + L-Arginine -> Citrulline + NH3  (cytosol)
   Genes: pgt:PGTDC60_0506

16. N-acetyl-L-citrulline amidohydrolase, EC 3.5.1.16
   N-Acetyl-L-citrulline + H2O <-> Acetate + Citrulline  (cytosol)
   Genes: emg:BBD33_04445

17. 2-N-acetyl-L-ornithine amidohydrolase, EC 3.5.1.14, 3.5.1.16
   H2O + N-Acetylornithine <-> Acetate + Ornithine  (cytosol)
   Genes: emg:BBD33_04445

18. L-Ornithine Ammonia-Lyase (Cyclizing; L-Proline-Forming), EC 4.3.1.12
   Ornithine -> L-Proline + NH3  (cytosol)
   Genes: car:cauri_1343

19. 1-pyrroline-5-carboxylate reductase, EC 1.5.1.2
   L-Proline + NADP <-> NADPH + 2 H+ + 1-Pyrroline-5-carboxylate  (cytosol)
   Genes: fpla:A4U99_07255 or emg:BBD33_09625

20. 1-pyrroline-5-carboxylate reductase, EC 1.5.1.2
   NAD + L-Proline <-> NADH + 2 H+ + 1-Pyrroline-5-carboxylate  (cytosol)
   Genes: fpla:A4U99_07255 or emg:BBD33_09625

21. rxn05124, EC 1.4.3.-, 1.4.3.M3
   gamma-L-Glutamylputrescine + H2O + O2 -> gamma-glutamyl-gamma-butyraldehyde + NH3 + H2O2  (cytosol)
   Genes: dpb:BABL1_gene_912

22. HPROa, EC 1.5.1.2
   trans-4-Hydroxy-L-proline + NAD <-> 3-Hydroxy-L-1-pyrroline-5-carboxylate + NADH + 2 H+  (cytosol)
   Genes: fpla:A4U99_07255 or emg:BBD33_09625

23. L-hydroxyproline dehydrogenase (NADP), EC 1.5.1.2
   NADP + trans-4-Hydroxy-L-proline <-> NADPH + 2 H+ + 3-Hydroxy-L-1-pyrroline-5-carboxylate  (cytosol)
   Genes: fpla:A4U99_07255 or emg:BBD33_09625

24. N4-Acetylaminobutanal:NAD+ oxidoreductase, EC 1.2.1.3
   N4-Acetylaminobutanal + H2O + NAD <-> 4-Acetamidobutanoate + NADH + 2 H+  (cytosol)
   Genes: emg:BBD33_12290

25. 4-Aminobutyraldehyde:NAD+ oxidoreductase, EC 1.2.1.3
   4-Aminobutanal + H2O + NADP <-> GABA + NADPH + 2 H+  (cytosol)
   Genes: emg:BBD33_12290

26. 1-pyrroline dehydrogenase, EC 1.2.1.-, 1.2.1.19, 1.2.1.3
   H2O + NAD + 4-Aminobutanal <-> NADH + 2 H+ + GABA  (cytosol)
   Genes: emg:BBD33_12290

27. Creatinine iminohydrolase, EC 3.5.4.1, 3.5.4.21
   Creatinine + H2O + H+ <-> N-Methylhydantoin + NH3  (cytosol)
   Genes: mft:XA26_07030

28. carbamoyl-phosphate:N2-succinyl-L-ornithine carbamoyltransferase, EC 2.1.3.11
   N2-Succinyl-L-ornithine + Carbamoylphosphate -> N-Succinyl-L-citrulline + Phosphate + H+  (cytosol)
   Genes: emg:BBD33_04435